Organism: Bifidobacterium scardovii. Proteins placed by automatic annotation (unreviewed entries).

Member: aconitate hydratase (EC 4.2.1.3). Genes: BSCA_2351 (A0A087D9G2)
  citrate = D-threo-isocitrate [RHEA:10336]
Member: 3-isopropylmalate dehydratase (EC 4.2.1.33). Genes: leuC (BSCA_2311, A0A087DEI3)
  (2R,3S)-3-isopropylmalate = (2S)-2-isopropylmalate [RHEA:32287]

Pathway: propanoate degradation (organic acid metabolism) in Bifidobacterium scardovii.
